Target: Usp39
Organism: Mus musculus (translated from human by orthology)
Identifier: Q3TIX9
Protein name: Ubiquitin carboxyl-terminal hydrolase 39

Regulation collected from pathway and interaction resources:
Acvr1 (Activin receptor type-1) acts on Usp39 [HPRD, PhosphoPoint; PMID 15761153]
Myc (Myc proto-oncogene protein) regulates transcription of Usp39 [HTRIdb; PMID 18414489]
Binding partners, no direction known: Cd2bp2 [HINT, IntAct, SPIKE; PMID 17353931, 19615732, 33961781, 35271311, 17145710]; Srpk1 [HINT, InnateDB; PMID 23602568, 32707033]